L-valine degradation in Cajanus cajan

Class: Amino-acid degradation. Proteins placed by automatic annotation (unreviewed entries).

Member: 3-hydroxyisobutyrate dehydrogenase (EC 1.1.1.31). Genes: KK1_017019 (A0A151T609)
  3-hydroxy-2-methylpropanoate + NAD(+) = 2-methyl-3-oxopropanoate + NADH + H(+) [RHEA:17681]
